EMBL GEMs Nitratireductor soli ZZ 1: Glycolysis / Gluconeogenesis
Organism: Nitratireductor soli ZZ 1
15 reactions and 17 genes.
The model file names no subsystems; reactions are grouped by the subsystem or pathway that their identifiers have in BiGG, VMH, KEGG or MetaCyc, so a group may be only a fragment of its pathway.

1. Enolase, EC 4.2.1.11
   D-Glycerate 2-phosphate <-> H2O + Phosphoenolpyruvate  (cytosol)
   Genes: WP_048649374.1

2. Pyruvate kinase, EC 2.7.1.40
   ADP + H+ + Phosphoenolpyruvate -> ATP + Pyruvate  (cytosol)
   Genes: WP_048644762.1 or WP_048647725.1

3. Glycine-cleavage complex, EC 1.8.1.4
   NAD+ + Dihydrolipolprotein -> H+ + NADH + Lipoylprotein  (cytosol)
   Genes: WP_048648663.1

4. Hexokinase (D-glucose:ATP), EC 2.7.1.2
   ATP + D-Glucose -> ADP + D-Glucose 6-phosphate + H+  (cytosol)
   Genes: WP_048646367.1 or WP_048647192.1

5. Glucose-6-phosphate isomerase, EC 5.3.1.9
   D-Glucose 6-phosphate <-> D-Fructose 6-phosphate  (cytosol)
   Genes: WP_087587021.1

6. Phosphofructokinase, EC 2.7.1.11
   ATP + D-Fructose 6-phosphate -> ADP + D-Fructose 1,6-bisphosphate + H+  (cytosol)
   Genes: WP_048645189.1

7. Fructose-bisphosphatase, EC 3.1.3.11
   D-Fructose 1,6-bisphosphate + H2O -> D-Fructose 6-phosphate + Phosphate  (cytosol)
   Genes: WP_048647985.1 or WP_048648599.1

8. PEPCK re, EC 4.1.1.32
   GTP + Oxaloacetate -> CO2 + GDP + Phosphoenolpyruvate  (cytosol)
   Genes: WP_048647205.1

9. Phosphoglycerate mutase, EC 5.4.2.12
   D-Glycerate 2-phosphate <-> 3-Phospho-D-glycerate  (cytosol)
   Genes: WP_048647010.1 or WP_048647189.1

10. Phosphoglycerate kinase, EC 2.7.2.3
   3-Phospho-D-glycerate + ATP <-> 3-Phospho-D-glyceroyl phosphate + ADP  (cytosol)
   Genes: WP_048644774.1

11. Glyceraldehyde-3-phosphate dehydrogenase, EC 1.2.1.59
   Glyceraldehyde 3-phosphate + NAD+ + Phosphate <-> 3-Phospho-D-glyceroyl phosphate + H+ + NADH  (cytosol)
   Genes: WP_048644776.1

12. Triose-phosphate isomerase, EC 5.3.1.1
   Dihydroxyacetone phosphate <-> Glyceraldehyde 3-phosphate  (cytosol)
   Genes: WP_048644774.1 or WP_048649378.1

13. Glycogen phosphorylase
   Glycogen + Phosphate -> D-Glucose 1-phosphate  (cytosol)

14. Glucose-1-phosphate adenylyltransferase, EC 2.7.7.27
   ATP + D-Glucose 1-phosphate + H+ -> ADPglucose + Diphosphate  (cytosol)
   Genes: WP_048647480.1

15. Glycogen synthase (ADPGlc), EC 2.4.1.21
   ADPglucose -> ADP + Glycogen + H+  (cytosol)

Genes: WP_048649374.1, WP_048647985.1, WP_048648599.1, WP_048644776.1, WP_048648663.1, WP_048647480.1, WP_048646367.1, WP_048647192.1, WP_048647205.1, WP_048645189.1, WP_087587021.1, WP_048644774.1, WP_048647010.1, WP_048647189.1, WP_048644762.1, WP_048647725.1, WP_048649378.1